# thbs1a
Organism: Danio rerio

Receptors in cell-cell communication lists:
- cd36: listed by CellChatDB, ConnectomeDB2025; THBS signalling; ecm-receptor; KEGG: mmu04512; inferred from the human pair; PMID 10487979, 10772961, 1379600, 21536744, 33997182
- sdc4: listed by CellChatDB, ConnectomeDB2025; THBS signalling; ecm-receptor; KEGG: mmu04512; inferred from the human pair; PMID 17879962
- ITGA3_ITGB1: listed by CellChatDB; THBS signalling; ecm-receptor; KEGG: mmu04512
- itga1: listed by ConnectomeDB2025; inferred from the human pair; PMID 40083708
- itga2b: listed by ConnectomeDB2025; inferred from the human pair; PMID 9169439
- itga3b: listed by ConnectomeDB2025; inferred from the human pair; PMID 10196234
- itga4: listed by ConnectomeDB2025; inferred from the human pair; PMID 14699013
- itga6b: listed by ConnectomeDB2025; inferred from the human pair; PMID 12909644, 40083708
- itgav: listed by ConnectomeDB2025; inferred from the human pair; PMID 2478219, 39304722
- itgav+itgb3a: listed by CellChatDB; THBS signalling; ecm-receptor; KEGG: mmu04512
- itgav+itgb3b: listed by CellChatDB; THBS signalling; ecm-receptor; KEGG: mmu04512
- itgb1a: listed by ConnectomeDB2025; inferred from the human pair; PMID 10196234, 12909644, 14699013
- itgb3b: listed by ConnectomeDB2025; inferred from the human pair; PMID 9169439
- lrp1ab: listed by ConnectomeDB2025; inferred from the human pair; PMID 14991768, 7775583, 9045712
- ptprja: listed by ConnectomeDB2025; inferred from the human pair; PMID 22308318
- scarb2c: listed by ConnectomeDB2025; inferred from the human pair; PMID 9478926
- tgfbr1b: listed by ConnectomeDB2025; inferred from the human pair; PMID 39304722
- vldlr: listed by ConnectomeDB2025; inferred from the human pair; PMID 18946489